One subsystem of Path2Models BMID000000140833, a genome-scale metabolic model of Populus trichocarpa: 12 reactions and 20 genes.
The model assigns no subsystems; reactions are grouped by the KEGG pathway of their KEGG reaction, so a group may be only a fragment of its pathway. Arrows are two-way because the pipeline did not curate directions.

- 2 H(+) + dethiobiotin(1-) + 2 S-adenosyl-L-methionine + 2 e(-) + a sulfur acceptor ⇌ biotin + 2 5'-deoxyadenosine + 2 L-methionine zwitterion in the intracellular. dethiobiotin:sulfur sulfurtransferase (EC 2.8.1.6), encoded by POPTR_741439 or POPTR_869451.
- H(+) + NADPH + 3-Ketoglutaryl-[acp] methyl ester ⇌ NADP(+) + 3-Hydroxyglutaryl-[acp] methyl ester in the intracellular. 3-hydroxyglutaryl-[acp]-methyl-ester:NADP+ oxidoreductase (EC 1.1.1.100), encoded by POPTR_420605 or POPTR_571216 or POPTR_665443 or POPTR_726104 or POPTR_730005.
- H2O + Enoylglutaryl-[acp] methyl ester ⇌ 3-Hydroxyglutaryl-[acp] methyl ester in the intracellular. 3-hydroxyglutaryl-[acp]-methyl-ester hydro-lyase (EC 4.2.1.59), encoded by POPTR_553441.
- H(+) + NADPH + Enoylglutaryl-[acp] methyl ester ⇌ NADP(+) + Glutaryl-[acp] methyl ester in the intracellular. glutaryl-[acp]-methyl-ester:NADP+ oxidoreductase (EC 1.3.1.10), encoded by POPTR_555276 or POPTR_576267 or POPTR_639726.
- CO(2) + holo-[acyl-carrier protein] + 3-Ketopimeloyl-[acp] methyl ester ⇌ carboxyacetyl-[acyl-carrier protein] + Glutaryl-[acp] methyl ester in the intracellular. glutaryl-[acp]-methyl-ester:malonyl-[acyl-carrier protein] C-acyltransferase (decarboxylating) (EC 2.3.1.179, 2.3.1.41), encoded by POPTR_1066621 or POPTR_409184 or POPTR_568454 or POPTR_714495 or POPTR_739215 or POPTR_830876 or POPTR_910700.
- CO(2) + holo-[acyl-carrier protein] + 3-Ketoglutaryl-[acp] methyl ester ⇌ carboxyacetyl-[acyl-carrier protein] + Malonyl-[acp] methyl ester in the intracellular. malonyl-[acyl-carrier protein]-methyl-ester:malonyl-[acyl-carrier protein] C-acyltransferase (EC 2.3.1.179, 2.3.1.41), encoded by POPTR_1066621 or POPTR_409184 or POPTR_568454 or POPTR_714495 or POPTR_739215 or POPTR_830876 or POPTR_910700.
- H(+) + NADPH + 3-Ketopimeloyl-[acp] methyl ester ⇌ NADP(+) + 3-Hydroxypimeloyl-[acp] methyl ester in the intracellular. 3-hydroxypimeloyl-[acp]-methyl-ester:NADP+ oxidoreductase (EC 1.1.1.100), encoded by POPTR_420605 or POPTR_571216 or POPTR_665443 or POPTR_726104 or POPTR_730005.
- H2O + Enoylpimeloyl-[acp] methyl ester ⇌ 3-Hydroxypimeloyl-[acp] methyl ester in the intracellular. 3-hydroxypimeloyl-[acp]-methyl-ester hydro-lyase (EC 4.2.1.59), encoded by POPTR_553441.
- H(+) + NADPH + Enoylpimeloyl-[acp] methyl ester ⇌ Pimelyl-[acyl-carrier protein] methyl ester + NADP(+) in the intracellular. pimelyl-[acyl-carrier protein]-methyl-ester:NADP+ oxidoreductase (EC 1.3.1.10), encoded by POPTR_555276 or POPTR_576267 or POPTR_639726.
- 8-amino-7-oxononanoic acid zwitterion + S-adenosyl-L-methionine ⇌ 7,8-diaminononanoate cation + S-adenosyl-4-methylthio-2-oxobutanoate in the intracellular. S-Adenosyl-L-methionine:8-amino-7-oxononanoate aminotransferase (EC 2.6.1.62), encoded by POPTR_585170.
- H(+) + L-alanine zwitterion + pimeloyl-CoA(5-) ⇌ 8-amino-7-oxononanoic acid zwitterion + CoA + CO(2) in the intracellular. 6-Carboxyhexanoyl-CoA:L-alanine C-carboxyhexanoyltransferase (decarboxylating) (EC 2.3.1.47), encoded by POPTR_423768.
- 8-amino-7-oxononanoic acid zwitterion + CO(2) + holo-[acyl-carrier protein] ⇌ Pimelyl-[acyl-carrier protein] + L-alanine zwitterion in the intracellular. RXN-11484.c (EC 2.3.1.47), encoded by POPTR_423768.

Genes: POPTR_741439, POPTR_869451, POPTR_585170, POPTR_423768, POPTR_420605, POPTR_571216, POPTR_665443, POPTR_726104, POPTR_730005, POPTR_553441, POPTR_555276, POPTR_576267, POPTR_639726, POPTR_1066621, POPTR_409184, POPTR_568454, POPTR_714495, POPTR_739215, POPTR_830876, POPTR_910700

Subsystem: Biotin metabolism